RNA biosynthesis > transcriptional regulation > NF-Y transcription factor complex > component NF-YB
Capsicum annuum, MapMan bin assignment (PLAZA 5.0)

Identifier: 15.5.49.2
Parent bin: RNA biosynthesis > transcriptional regulation > NF-Y transcription factor complex

Genes assigned to this bin (12):
CAN.G1034.53, CAN.G4.21, CAN.G337.3, CAN.G608.22, CAN.G593.2, CAN.G1562.4, CAN.G1156.20, CAN.G294.28, CAN.G1006.11, CAN.G186.28, CAN.G842.4, CAN.G1263.32
